Teichoic acid biosynthesis - Brevibacillus humidisoli
KEGG pathway bhui00552
Organism: Brevibacillus humidisoli (Prokaryotes > Bacteria > Bacilli > Brevibacillus)
Derived from the reference map by orthology, which does not show that the pathway is active here.
Class: Metabolism > Glycan biosynthesis and metabolism

Teichoic acids (TAs) are a class of cell surface glycopolymers found in the cell wall of Gram-positive bacteria. They are anionic polymers consisting of glycerol phosphate (GroP) or ribitol phosphate (RboP) repeat units linked by phosphodiester bonds. There are two types of teichoic acids: wall teichoic acid (WTA), which is attached to peptidoglycan by a disaccharide linkage unit, and lipoteichoic acid (LTA), which is attached to the plasma membrane by the Glc-DAG anchor. The repat units of both WTA and LTA may further be modified by glycosyl residues and/or D-alanine esters, generating structural variations.

[Reactions]
  di-trans,poly-cis-Undecaprenyl diphosphate => di-trans,poly-cis-Undecaprenyl phosphate. di-trans,poly-cis-Undecaprenyl diphosphate + H2O <=> di-trans,poly-cis-Undecaprenyl phosphate + Orthophosphate (R05627, EC 3.6.1.27). Catalysed by undecaprenyl-diphosphatase: LOK74_01220, LOK74_06015, LOK74_20225.
  D-Alanine + (DAG)1 (Glc)2 (GlcNAc)1 (Gro)2 (*)1 (P)2 => (Ala)1 (DAG)1 (Glc)2 (GlcNAc)1 (Gro)2 (*)1 (P)2. ATP + D-Alanine + G13185 <=> AMP + Diphosphate + G13186 (R12812, EC 6.1.1.13). Catalysed by D-alanine--poly(phosphoribitol) ligase subunit 2: LOK74_08000.
  D-Alanine + (DAG)1 (Gal)2 (Glc)1 (Gro)2 (*)1 (P)2 => (Ala)1 (DAG)1 (Gal)2 (Glc)1 (Gro)2 (*)1 (P)2. ATP + D-Alanine + G13192 <=> AMP + Diphosphate + G13193 (R12904, EC 6.1.1.13). Catalysed by D-alanine--poly(phosphoribitol) ligase subunit 2: LOK74_08000.
  UDP-N-acetyl-D-glucosamine + di-trans,poly-cis-Undecaprenyl phosphate => N-Acetyl-alpha-D-glucosaminyl-diphospho-ditrans,octacis-undecaprenol. UDP-N-acetyl-D-glucosamine + di-trans,poly-cis-Undecaprenyl phosphate <=> N-Acetyl-alpha-D-glucosaminyl-diphospho-ditrans,octacis-undecaprenol + UMP (R12859, EC 2.7.8.33). Catalysed by UDP-GlcNAc:undecaprenyl-phosphate/decaprenyl-phosphate GlcNAc-1-phosphate transferase: LOK74_19165.
  N-Acetyl-alpha-D-glucosaminyl-diphospho-ditrans,octacis-undecaprenol + UDP-N-acetyl-D-mannosamine => N-Acetyl-beta-D-mannosaminyl-(1->4)-N-acetyl-alpha-D-glucosaminyl-diphospho-ditrans,octacis-undecaprenol. UDP-N-acetyl-D-mannosamine + N-Acetyl-alpha-D-glucosaminyl-diphospho-ditrans,octacis-undecaprenol <=> N-Acetyl-beta-D-mannosaminyl-(1->4)-N-acetyl-alpha-D-glucosaminyl-diphospho-ditrans,octacis-undecaprenol + UDP (R06129, EC 2.4.1.187). Catalysed by N-acetylglucosaminyldiphosphoundecaprenol N-acetyl-beta-D-mannosaminyltransferase: LOK74_19170.
  D-Alanine + alpha-Glycosylated WTA => (Ala)1 (Glc)1 (GlcNAc)1 (Gro)2 (ManNAc)1 (*)1 (P)2 (PP-Und)1. ATP + D-Alanine + alpha-Glycosylated WTA <=> AMP + Diphosphate + G13180 (R12863, EC 6.1.1.13). Catalysed by D-alanine--poly(phosphoribitol) ligase subunit 2: LOK74_08000.
  D-Alanine + beta-Glycosylated WTA => (Ala)1 (Glc)1 (GlcNAc)1 (Gro)1 (ManNAc)1 (Rib-ol)2 (*)1 (P)3 (PP-Und)1. ATP + D-Alanine + beta-Glycosylated WTA <=> AMP + Diphosphate + G13171 (R12867, EC 6.1.1.13). Catalysed by D-alanine--poly(phosphoribitol) ligase subunit 2: LOK74_08000.
  D-Alanine + alpha-O-GlcNAcylated WTA => (Ala)1 (GlcNAc)2 (Gro)2 (ManNAc)1 (Rib-ol)1 (*)1 (P)3 (PP-Und)1. ATP + D-Alanine + alpha-O-GlcNAcylated WTA <=> AMP + Diphosphate + G13175 (R12871, EC 6.1.1.13). Catalysed by D-alanine--poly(phosphoribitol) ligase subunit 2: LOK74_08000.
  D-Alanine + beta-O-GlcNAcylated WTA => (Ala)1 (GlcNAc)2 (Gro)2 (ManNAc)1 (Rib-ol)1 (*)1 (P)3 (PP-Und)1. ATP + D-Alanine + beta-O-GlcNAcylated WTA <=> AMP + Diphosphate + G13177 (R12873, EC 6.1.1.13). Catalysed by D-alanine--poly(phosphoribitol) ligase subunit 2: LOK74_08000.
  D-Alanine + (GlcNAc)2 (Gro)2 (ManNAc)1 (Rib-ol)1 (*)1 (P)3 (PP-Und)1 => (Ala)1 (GlcNAc)2 (Gro)2 (ManNAc)1 (Rib-ol)1 (*)1 (P)3 (PP-Und)1. ATP + D-Alanine + G13178 <=> AMP + Diphosphate + G13179 (R12875, EC 6.1.1.13). Catalysed by D-alanine--poly(phosphoribitol) ligase subunit 2: LOK74_08000.
  UDP-D-glucose + 1,2-Diacyl-sn-glycerol => beta-Glc-DAG. UDP-D-glucose + 1,2-Diacyl-sn-glycerol <=> UDP + beta-Glc-DAG (R12898, EC 2.4.1.315). Catalysed by processive 1,2-diacylglycerol beta-glucosyltransferase: LOK74_03640, LOK74_21825.
  UDP-D-glucose + beta-Glc-DAG => Glc2-DAG. UDP-D-glucose + beta-Glc-DAG <=> UDP + Glc2-DAG (R12899, EC 2.4.1.315). Catalysed by processive 1,2-diacylglycerol beta-glucosyltransferase: LOK74_03640, LOK74_21825.
  Phosphatidylglycerol + Glc2-DAG => GroP-Glc2DAG. Phosphatidylglycerol + Glc2-DAG <=> 1,2-Diacyl-sn-glycerol + GroP-Glc2DAG (R12900, EC 2.7.8.20). Catalysed by lipoteichoic acid synthase: LOK74_22590.
  Phosphatidylglycerol + GroP-Glc2DAG => Polyglycerolphosphate lipoteichoic acid. n Phosphatidylglycerol + GroP-Glc2DAG <=> n 1,2-Diacyl-sn-glycerol + Polyglycerolphosphate lipoteichoic acid (R12901). Catalysed by lipoteichoic acid synthase: LOK74_22590.
  Phosphatidylglycerol + GroP-Gal-Glc-DAG => Polyglycerolphosphate lipoteichoic acid. n Phosphatidylglycerol + GroP-Gal-Glc-DAG <=> n 1,2-Diacyl-sn-glycerol + Polyglycerolphosphate lipoteichoic acid (R12813). Catalysed by lipoteichoic acid synthase: LOK74_22590.

[Other genes on the map]
  LOK74_08460: LCP family protein [K01005; EC 2.7.8.-]
  LOK74_13755: LCP family protein [K01005; EC 2.7.8.-]
  LOK74_23525: LCP family protein [K01005; EC 2.7.8.-]

[Compounds on the reference map, across all species]
UDP-N-acetyl-alpha-D-glucosamine; Choline; D-Alanine; CDP-choline; Phosphatidylglycerol; CDP-glycerol; Choline phosphate; 1,2-Diacyl-sn-glycerol; CDP-ribitol; di-trans,poly-cis-Undecaprenyl diphosphate; UDP-2-acetamido-4-dehydro-2,6-dideoxyglucose; di-trans,poly-cis-Undecaprenyl phosphate; N-Acetyl-beta-D-mannosaminyl-(1->4)-N-acetyl-alpha-D-glucosaminyl-diphospho-ditrans,octacis-undecaprenol; UDP-D-glucose; UDP-D-galactose; UDP-N-acetyl-D-glucosamine; UDP-N-acetyl-D-galactosamine; UDP-N-acetyl-D-mannosamine; beta-GlcNAc-P-undecaprenol; N-Acetyl-alpha-D-glucosaminyl-diphospho-ditrans,octacis-undecaprenol; 4-O-[(2R)-1-Glycerophospho]-N-acetyl-beta-D-mannosaminyl-(1->4)-N-acetyl-alpha-D-glucosaminyl-diphospho-ditrans,octacis-undecaprenol; PolyGroP-WTA; alpha-Glycosylated WTA; Und-PP-GlcNAc-ManNAc-GroP-RboP; PolyRboP-WTA; beta-Glycosylated WTA; (Ala)1 (Glc)1 (GlcNAc)1 (Gro)1 (ManNAc)1 (Rib-ol)2 (*)1 (P)3 (PP-Und)1; (GlcNAc)1 (Gro)2 (ManNAc)1 (P)2 (PP-Und)1; (GlcNAc)1 (Gro)2 (ManNAc)1 (Rib-ol)1 (*)1 (P)3 (PP-Und)1; alpha-O-GlcNAcylated WTA; (Ala)1 (GlcNAc)2 (Gro)2 (ManNAc)1 (Rib-ol)1 (*)1 (P)3 (PP-Und)1; beta-O-GlcNAcylated WTA; (Ala)1 (GlcNAc)2 (Gro)2 (ManNAc)1 (Rib-ol)1 (*)1 (P)3 (PP-Und)1; (GlcNAc)2 (Gro)2 (ManNAc)1 (Rib-ol)1 (*)1 (P)3 (PP-Und)1; (Ala)1 (GlcNAc)2 (Gro)2 (ManNAc)1 (Rib-ol)1 (*)1 (P)3 (PP-Und)1; (Ala)1 (Glc)1 (GlcNAc)1 (Gro)2 (ManNAc)1 (*)1 (P)2 (PP-Und)1; beta-Glc-DAG; Glc2-DAG; GroP-Glc2DAG; Polyglycerolphosphate lipoteichoic acid; (DAG)1 (Glc)2 (GlcNAc)1 (Gro)2 (*)1 (P)2; (Ala)1 (DAG)1 (Glc)2 (GlcNAc)1 (Gro)2 (*)1 (P)2; alpha-Glc-DAG; GalGlc-DAG; GroP-Gal-Glc-DAG; Polyglycerolphosphate lipoteichoic acid; Und-P-Gal; (DAG)1 (Gal)2 (Glc)1 (Gro)2 (*)1 (P)2; (Ala)1 (DAG)1 (Gal)2 (Glc)1 (Gro)2 (*)1 (P)2; UDP-AATGal; (FucNAc4N)1 (PP-Und)1; (FucNAc4N)1 (Glc)1 (PP-Und)1; (FucNAc4N)1 (Glc)1 (Rib-ol)1 (P)1 (PP-Und)1; (FucNAc4N)1 (GalNAc)1 (Glc)1 (Rib-ol)1 (P)1 (PP-Und)1; (FucNAc4N)1 (GalNAc)2 (Glc)1 (Rib-ol)1 (P)1 (PP-Und)1; (Cho)1 (FucNAc4N)1 (GalNAc)2 (Glc)1 (Rib-ol)1 (P)2 (PP-Und)1; (Cho)2 (FucNAc4N)1 (GalNAc)2 (Glc)1 (Rib-ol)1 (P)3 (PP-Und)1; (Cho)4 (FucNAc4N)2 (GalNAc)4 (Glc)2 (Rib-ol)2 (*)1 (P)6 (PP-Und)1; (Cho)4 (DAG)1 (FucNAc4N)2 (GalNAc)4 (Glc)3 (Rib-ol)2 (*)1 (P)6

[Related pathways]
  Glycerolipid metabolism; Terpenoid backbone biosynthesis
